One subsystem of AGORA2 Collinsella aerofaciens ERR2230145, a genome-scale metabolic model of Collinsella aerofaciens ERR2230145, version 2.01: 8 reactions and 7 genes.

1. acyl-carrier protein synthase, EC 2.7.8.7
   apoprotein + Coenzyme A -> acyl carrier protein + proton + adenosine 3,5-bismonophosphate(4-)  (cytosol)
   Genes: ERR2230145.contigs.RAST.CDS.149

2. 2 dehydropantoate 2 reductase, EC 1.1.1.169
   2-Dehydropantoate + proton + Nicotinamide adenine dinucleotide phosphate - reduced <-> Nicotinamide adenine dinucleotide phosphate + (R)-Pantoate  (cytosol)
   Genes: ERR2230145.contigs.RAST.CDS.318

3. Pantothenate Kinase, EC 2.7.1.33
   ATP + (R)-Pantothenate -> D-4-Phosphopantothenate + ADP + proton  (cytosol)
   Genes: ERR2230145.contigs.RAST.CDS.1709 or ERR2230145.contigs.RAST.CDS.1515

4. Phosphopantothenate-Cysteine Ligase, EC 6.3.2.-, 6.3.2.5
   D-4-Phosphopantothenate + ATP + L-cysteine -> N-((R)-4-Phosphopantothenoyl)-L-cysteine + AMP + proton + Diphosphate  (cytosol)
   Genes: ERR2230145.contigs.RAST.CDS.1318

5. Phosphopantothenoylcysteine Decarboxylase, EC 4.1.1.36
   N-((R)-4-Phosphopantothenoyl)-L-cysteine + proton -> Carbon dioxide + Pantetheine 4-phosphate  (cytosol)
   Genes: ERR2230145.contigs.RAST.CDS.1318 and ERR2230145.contigs.RAST.CDS.1318

6. Phosphopantetheine Adenylyltransferase (Ec 2.7.7.3)
   ATP + proton + Pantetheine 4-phosphate -> Dephospho-CoA + Diphosphate  (cytosol)
   Genes: ERR2230145.contigs.RAST.CDS.288

7. Dephospho Coenzyme A Kinase, EC 2.7.1.24
   ATP + Dephospho-CoA -> ADP + Coenzyme A + proton  (cytosol)
   Genes: ERR2230145.contigs.RAST.CDS.116

8. (R)-4-Phosphopantothenate:L-Cysteine Ligase Ec:6.3.2.5
   D-4-Phosphopantothenate + CTP + L-cysteine -> N-((R)-4-Phosphopantothenoyl)-L-cysteine + CMP + proton + Diphosphate  (cytosol)
   Genes: ERR2230145.contigs.RAST.CDS.1318

Subsystem: CoA synthesis